Organism: Oryza sativa Japonica Group
Source: MapMan bin assignment (MapMan store resource 541)

Genes assigned to this bin (1):
- LOC4345901 (uncharacterized LOC4345901)

MapMan bin: RNA processing > RNA modification > mRNA polyadenylation > Cleavage Factor I (CF-Im) complex > component CPFS6/CFIm68
Identifier: 16.2.2.4.2
Parent bin: RNA processing > RNA modification > mRNA polyadenylation > Cleavage Factor I (CF-Im) complex
